# Alanine, aspartate and glutamate metabolism - Candidatus Riesia pediculicola
KEGG pathway rip00250
Organism: Candidatus Riesia pediculicola (Prokaryotes > Bacteria > Enterobacteria > Riesia)
The steps and any description are KEGG's general ones. This genome's genes are matched to them by orthology.
Only part of this genome's gene assignments is listed here.
Class: Metabolism > Amino acid metabolism

## Reactions
L-Glutamate <=> Ammonia + 2-Oxoglutarate. L-Glutamate + NADP+ + H2O <=> 2-Oxoglutarate + Ammonia + NADPH + H+ (R00248, EC 1.4.1.4). Catalysed by glutamate dehydrogenase (NADP+): RIEPE_0531.
L-Glutamine => D-Glucosamine 6-phosphate. L-Glutamine + D-Fructose 6-phosphate <=> L-Glutamate + D-Glucosamine 6-phosphate (R00768, EC 2.6.1.16). Catalysed by glutamine---fructose-6-phosphate transaminase (isomerizing): glmS (RIEPE_0105).
L-Aspartate => N6-(1,2-Dicarboxyethyl)-AMP. GTP + IMP + L-Aspartate <=> GDP + Orthophosphate + N6-(1,2-Dicarboxyethyl)-AMP (R01135, EC 6.3.4.4). Catalysed by adenylosuccinate synthase: purA (RIEPE_0256).
N6-(1,2-Dicarboxyethyl)-AMP => Fumarate. N6-(1,2-Dicarboxyethyl)-AMP <=> Fumarate + AMP (R01083, EC 4.3.2.2). Catalysed by adenylosuccinate lyase: purB (RIEPE_0184).
